Organism: Heliophilum fasciatum. Proteins placed by automatic annotation (unreviewed entries).

Member: magnesium chelatase (EC 6.6.1.1). Genes: EDD73_10347 (A0A4R2RY28), EDD73_10348 (A0A4R2RZ88)
  protoporphyrin IX + Mg(2+) + ATP + H2O = Mg-protoporphyrin IX + ADP + phosphate + 3 H(+) [RHEA:13961]
Other members. Genes: EDD73_10349 (A0A4R2RVI8)

Pathway: bacteriochlorophyll biosynthesis (porphyrin-containing compound metabolism) in Heliophilum fasciatum.
